Nucleotide salvage pathway in Turicibacter sanguinis ERR2221386
Subsystem of AGORA2 Turicibacter sanguinis ERR2221386, a genome-scale metabolic model of Turicibacter sanguinis ERR2221386, version 2.01. It holds 4 reactions and 4 genes.

1. Adenine Phosphoribosyltransferase, EC 2.4.2.7, 2.4.2.8
   Adenine + 5-Phospho-alpha-D-ribose 1-diphosphate → AMP + Diphosphate  (cytosol)
   Genes: ERR2221386.contigs.RAST.CDS.642

2. Guanine Phosphoribosyltransferase, EC 2.4.2.22, 2.4.2.7, 2.4.2.8
   Guanine + 5-Phospho-alpha-D-ribose 1-diphosphate → GMP + Diphosphate  (cytosol)
   Genes: ERR2221386.contigs.RAST.CDS.980

3. Hypoxanthine Phosphoribosyltransferase (Hypoxanthine), EC 2.4.2.8
   Hypoxanthine + 5-Phospho-alpha-D-ribose 1-diphosphate → IMP + Diphosphate  (cytosol)
   Genes: ERR2221386.contigs.RAST.CDS.980

4. uracil phosphoribosyltransferase, EC 2.4.2.9
   5-Phospho-alpha-D-ribose 1-diphosphate + uracil → Diphosphate + UMP  (cytosol)
   Genes: ERR2221386.contigs.RAST.CDS.2057 and (ERR2221386.contigs.RAST.CDS.468 or ERR2221386.contigs.RAST.CDS.2057)

Genes: ERR2221386.contigs.RAST.CDS.642, ERR2221386.contigs.RAST.CDS.980, ERR2221386.contigs.RAST.CDS.2057, ERR2221386.contigs.RAST.CDS.468